Protoporphyrin-IX biosynthesis in Pedobacter endophyticus

Class: Porphyrin-containing compound metabolism. Proteins placed by automatic annotation (unreviewed entries).

Sub-pathway: 5-aminolevulinate from L-glutamyl-tRNA(Glu)
Step 1 of 2: glutamyl-tRNA reductase (EC 1.2.1.70). Genes: hemA (IZT61_08175, A0A7S9L2G3)
  (S)-4-amino-5-oxopentanoate + tRNA(Glu) + NADP(+) = L-glutamyl-tRNA(Glu) + NADPH + H(+) [RHEA:12344]
Step 2 of 2: glutamate-1-semialdehyde 2,1-aminomutase (EC 5.4.3.8). Genes: hemL (IZT61_08160, A0A7S9L2C0)
  (S)-4-amino-5-oxopentanoate = 5-aminolevulinate [RHEA:14265]

Sub-pathway: coproporphyrinogen-III from 5-aminolevulinate
Step 1 of 4: porphobilinogen synthase (EC 4.2.1.24). Genes: hemB (IZT61_08165, A0A7S9L303)
  2 5-aminolevulinate = porphobilinogen + 2 H2O + H(+) [RHEA:24064]
Step 4 of 4: uroporphyrinogen decarboxylase (EC 4.1.1.37). Genes: hemE (IZT61_08140, A0A7S9Q0W6)
  uroporphyrinogen III + 4 H(+) = coproporphyrinogen III + 4 CO2 [RHEA:19865]

Sub-pathway: protoporphyrinogen-IX from coproporphyrinogen-III (AdoMet route)
Step 1 of 1: coproporphyrinogen dehydrogenase (EC 1.3.98.3). Genes: hemN (IZT61_06285, A0A7S9L1P4)
  coproporphyrinogen III + 2 S-adenosyl-L-methionine = protoporphyrinogen IX + 2 5'-deoxyadenosine + 2 L-methionine + 2 CO2 [RHEA:15425]

Sub-pathway: protoporphyrin-IX from protoporphyrinogen-IX
Step 1 of 1. Genes: IZT61_08125 (A0A7S9Q025)
  protoporphyrinogen IX + 3 A = protoporphyrin IX + 3 AH2 [RHEA:62000]
